Organism: Siphonobacter curvatus. Proteins placed by automatic annotation (unreviewed entries).

Member: UDP-3-O-(3-hydroxymyristoyl)glucosamine N-acyltransferase (EC 2.3.1.191). Genes: lpxD (C5O19_01285, A0A2S7IL32)
  a UDP-3-O-[(3R)-3-hydroxyacyl]-alpha-D-glucosamine + a (3R)-hydroxyacyl-[ACP] = a UDP-2-N,3-O-bis[(3R)-3-hydroxyacyl]-alpha-D-glucosamine + holo-[ACP] + H(+) [RHEA:53836]

Pathway: LPS lipid A biosynthesis (bacterial outer membrane biogenesis) in Siphonobacter curvatus.
